Oxidoreductases: acting on the CH-NH group of donors (EC 1.5) in the metabolic network seed_Opt171101_1 of Streptococcus pneumoniae (strain ATCC BAA-255 / R6)

- L-Proline:NADP+ 5-oxidoreductase (rxn00931): L-proline + NADP(+) <=> (S)-1-pyrroline-5-carboxylate + NADPH + 2 H(+) [cytoplasm]. Genes: peg.834. EC 1.5.1.2
- L-Proline:NAD+ 5-oxidoreductase (rxn00929): L-proline + NAD(+) <=> NADH + (S)-1-pyrroline-5-carboxylate + 2 H(+) [cytoplasm]. Genes: peg.834. EC 1.5.1.2
- 5-methyltetrahydrofolate:NAD+ oxidoreductase (rxn04954): NADH + (6R)-5,10-methylene-5,6,7,8-tetrahydrofolate + H(+) <=> (6S)-5-methyl-5,6,7,8-tetrahydrofolate + NAD(+) [cytoplasm]. Genes: peg.515. EC 1.5.1.54
- 5-methyltetrahydrofolate:NADP+ oxidoreductase (rxn00910): (6R)-5,10-methylene-5,6,7,8-tetrahydrofolate + NADPH + H(+) <=> (6S)-5-methyl-5,6,7,8-tetrahydrofolate + NADP(+) [cytoplasm]. Genes: peg.515. EC 1.5.1.53, 1.5.1.20
- 5,6,7,8-tetrahydrobiopterin:NAD+ oxidoreductase (rxn01313): NADH + H(+) + (6R)-L-erythro-6,7-dihydrobiopterin <=> (6R)-L-erythro-5,6,7,8-tetrahydrobiopterin + NAD(+) [cytoplasm]. Genes: peg.546. EC 1.5.1.34
- 5,6,7,8-tetrahydrobiopterin:NADP+ oxidoreductase (rxn01314): (6R)-L-erythro-5,6,7,8-tetrahydrobiopterin + NADP(+) <=> NADPH + H(+) + (6R)-L-erythro-6,7-dihydrobiopterin [cytoplasm]. Genes: peg.546. EC 1.5.1.34
- 5,10-methylenetetrahydrofolate:NADP+ oxidoreductase (rxn00907): (6R)-5,10-methylene-5,6,7,8-tetrahydrofolate + NADP(+) <=> (6R)-5,10-methenyltetrahydrofolate + NADPH [cytoplasm]. Genes: peg.2115. EC 1.5.1.5
- 5,6,7,8-tetrahydrofolate:NADP+ oxidoreductase (rxn00686): (6S)-5,6,7,8-tetrahydrofolate + NADP(+) <=> NADPH + H(+) + 7,8-dihydrofolate [cytoplasm]. Genes: peg.1428. EC 1.5.1.3
- dihydrofolate:NADP+ oxidoreductase (rxn01602): NADP(+) + 7,8-dihydrofolate <=> NADPH + H(+) + folate [cytoplasm]. Genes: peg.1428. EC 1.5.1.3
